D-alanine biosynthesis in Leucobacter insecticola

Class: Amino-acid biosynthesis. Proteins placed by automatic annotation (unreviewed entries).

Sub-pathway: D-alanine from L-alanine
Step 1 of 1: alanine racemase (EC 5.1.1.1). Genes: alr (G7067_06210, A0A6G8FIE8)
  L-alanine = D-alanine [RHEA:20249]
